Cancer pathways
Pan troglodytes pathway, WikiPathways WP5434
This pathway was inferred from Homo sapiens pathway WP5434.gpml (WP5434_r142317) with a 97.0% conversion rate.
Classified as: cancer; cancer pathway; altered signaling pathway

This pathway is based on Pathways in Cancer from KEGG. It represents a combination of pathways affected in various cancers. Interactions depicted in orange are interrupted or disturbed by mutations in related genes.

Interactions:
- (TGFB1, TGFB2, TGFB3) binds TGFBR1:TGFBR2 complex
- TGFBR1:TGFBR2 complex modifies (SMAD2, SMAD3)
- (SMAD2, SMAD3) drives transcription or translation of Insesitivity to anti-growth signals [nucleus] (inhibited by (MECOM, RUNX1), (CTBP1, HDAC1, HDAC2, CTBP2); dashed line)
- (DLL3, DLL4, DLL1) binds (NOTCH1, NOTCH2, NOTCH3, NOTCH4)
- (NOTCH1, NOTCH2, NOTCH3, NOTCH4) drives transcription or translation of (HEY1, HES1, ERBB2, FLT4, HES5, HEY2, HEYL)
- (HEY1, HES1, ERBB2, FLT4, HES5, HEY2, HEYL) -> Sustained angiogenesis [nucleus] (dashed line)
- (Estradiol, Dehydroepiandrosterone, Progesterone, Flutamide, Androstenedione, Cortisol, Cortisone) binds HSP90AA1:AR:HSP90AB1:HSP90B1 complex
- HSP90AA1:AR:HSP90AB1:HSP90B1 complex -> AR
- AR -> KLK3 [nucleus]
- KLK3 [nucleus] -> Proliferation [nucleus] (dashed line)
- (JAG1, JAG2) binds (NOTCH1, NOTCH2, NOTCH3, NOTCH4)
- FASLG binds FAS
- FAS -> FADD
- FADD -> CASP8
- CASP8 -> BID
- BID -> Mitochondria
- Mitochondria -> CYCS
- CYCS -> CASP9
- CASP9 -> (CASP3, CASP7)
- SHH is linked to Cholesterol
- SHH -| PTCH1
- PTCH1 -| SMO
- SMO -> SUFU
- Carcinogens drives transcription or translation of Genomic damage [nucleus] (inhibited by GSTP1; dashed line)
- Dihydrotestosterone binds HSP90AA1:AR:HSP90AB1:HSP90B1 complex
- Testosterone binds HSP90AA1:AR:HSP90AB1:HSP90B1 complex
- (Hydroperoxyl radical, Superoxide, Nitric oxide, Acrolein, Hydrogen peroxide, Hydroxyl radical, 4-HNE) -| KEAP1
- KEAP1 -| NFE2L2
- NFE2L2 drives transcription or translation of (TXNRD1, NQO1, HMOX1, TXNRD2, TXNRD3, GSTO2, GSTA5, GSTA1, GSTA2, GSTA3, GSTA4, GSTM1, GSTM2, GSTM3, GSTM4, GSTM5, GSTP1, GSTT1, GSTT2 (LOC107966203), MGST1, MGST2, MGST3, GSTT2B (LOC107966203), GSTO1)
- (TXNRD1, NQO1, HMOX1, TXNRD2, TXNRD3, GSTO2, GSTA5, GSTA1, GSTA2, GSTA3, GSTA4, GSTM1, GSTM2, GSTM3, GSTM4, GSTM5, GSTP1, GSTT1, GSTT2 (LOC107966203), MGST1, MGST2, MGST3, GSTT2B (LOC107966203), GSTO1) -> Evaiding apoptosis [nucleus] (dashed line)
- VHL:RBX1:ELOC (LOC744141):ELOB:CUL2 complex -| (EPAS1, HIF1A)
- (EPAS1, HIF1A) drives transcription or translation of (VEGFD, TGFB1, TGFA, SLC2A1, PDGFB, VEGFA, VEGFB, VEGFC, TGFB2, TGFB3) (with (ARNT, ARNT2), (CREBBP, EP300))
- fumarate -| (EGLN2, EGLN1, EGLN3)
- fumarate => Malate
- (EGLN2, EGLN1, EGLN3) -| (EPAS1, HIF1A)
- Microtubule is linked to KIF7
- KIF7:SUFU:GLI1:GLI2:GLI3 complex -> (GLI1, GLI2, GLI3)
- (GLI1, GLI2, GLI3) drives transcription or translation of (PTCH1, HHIP, BMP2, BMP4, GLI1, PTCH2, WNT16, WNT4, WNT1, WNT2, WNT3, WNT5A, WNT6, WNT7A, WNT7B, WNT8A, WNT8B, WNT10B, WNT11, WNT2B, WNT9A, WNT9B, WNT10A, WNT5B, WNT3A)
- (PTCH1, HHIP, BMP2, BMP4, GLI1, PTCH2, WNT16, WNT4, WNT1, WNT2, WNT3, WNT5A, WNT6, WNT7A, WNT7B, WNT8A, WNT8B, WNT10B, WNT11, WNT2B, WNT9A, WNT9B, WNT10A, WNT5B, WNT3A) -> Proliferation [nucleus] (dashed line)
- SMAD4 is linked to (SMAD2, SMAD3)
- (APAF1, CYCS) -> Evaiding apoptosis [nucleus] (dashed line)
- (PMAIP1, BCL2L11, BBC3, BAD) -| (BCL2L1, BCL2)
- (BCL2L1, BCL2) -| Mitochondria
- CASP3 -> DCC
- DCC -> (APPL1, CASP9)
- (APPL1, CASP9) -> CASP3
- CASP3 -> Evaiding apoptosis [nucleus] (dashed line)
- (MECOM, RUNX1) -> (CTBP1, HDAC1, HDAC2, CTBP2)
- (RAD51, BRCA2) -> DNA [nucleus]
- DNA [nucleus] -> TGFBR2 [nucleus]
- DNA [nucleus] -> (MSH3, MSH6)
- DNA [nucleus] -> BAX [nucleus]
- TGFBR2 [nucleus] -> TGFBR2 (dashed line)
- BAX [nucleus] -> Mitochondria
- BAX [nucleus] -> Genomic instability [nucleus] (dashed line)
- (MSH2, MLH1) -> DNA [nucleus]
- CTNNB1 -> CTNNB1:CTNNA1:CDH1:CTNNA3:CTNNA2 complex (dashed line)
- CTNNB1 -> CTNNB1 {P} (dashed line)
- CTNNB1 {P} -> (LEF1, TCF7, TCF7L2, TCF7L1)
- (LEF1, TCF7, TCF7L2, TCF7L1) drives transcription or translation of BIRC5 [nucleus]
- (LEF1, TCF7, TCF7L2, TCF7L1) drives transcription or translation of (MYC, CCND1)
- BIRC5 [nucleus] -> Evaiding apoptosis [nucleus] (dashed line)
- (MYC, CCND1) -> Proliferation [nucleus] (dashed line)
- (WNT16, WNT4, WNT1, WNT2, WNT3, WNT5A, WNT6, WNT7A, WNT7B, WNT8A, WNT8B, WNT10B, WNT11, WNT2B, WNT9A, WNT9B, WNT10A, WNT5B, WNT3A) binds (LRP5, LRP6, FZD10, FZD2, FZD5, FZD3, FZD1, FZD4, FZD6, FZD7, FZD8, FZD9)
- (LRP5, LRP6, FZD10, FZD2, FZD5, FZD3, FZD1, FZD4, FZD6, FZD7, FZD8, FZD9) -> FRAT1:DVL1:FRAT2:DVL2:DVL3 complex
- FRAT1:DVL1:FRAT2:DVL2:DVL3 complex -| GSK3B {P}
- GSK3B {P} -| CTNNB1 {P}
- DNA damage [nucleus] -> TP53 [nucleus] (dashed line)
- TP53 [nucleus] drives transcription or translation of (POLK, GADD45G, DDB2, BAX, BAK1, GADD45B, GADD45A)
- TP53 [nucleus] drives transcription or translation of CDKN1A [nucleus]
- (POLK, GADD45G, DDB2, BAX, BAK1, GADD45B, GADD45A) -> Genomic instability [nucleus] (dashed line)
- (POLK, GADD45G, DDB2, BAX, BAK1, GADD45B, GADD45A) -> Evaiding apoptosis [nucleus] (dashed line)
- (POLK, GADD45G, DDB2, BAX, BAK1, GADD45B, GADD45A) -> Proliferation [nucleus] (dashed line)
- CDKN1A [nucleus] -| CDK4:CCND1:CDK6:CCND2:CCND3 complex
- CDK4:CCND1:CDK6:CCND2:CCND3 complex stimulates RB1 {P} [nucleus]
- RB1 {P} [nucleus] -> (E2F1, E2F2, E2F3)
- (E2F1, E2F2, E2F3) drives transcription or translation of Proliferation [nucleus] (dashed line)
- MITF [nucleus] -> Resistance to chemotherapy [nucleus] (dashed line)
- CDKN2A [nucleus] -| MDM2 [nucleus]
- MDM2 [nucleus] -| TP53 [nucleus]
- DNA [nucleus] => Telomeric DNA repeats [nucleus] + Immortality [nucleus] (promoted by TERT:TERC complex)
- AGT binds (LPAR6, AGTR1, LPAR1, F2R, LPAR2, LPAR3, LPAR4, LPAR5, F2RL3)
- (LPAR6, AGTR1, LPAR1, F2R, LPAR2, LPAR3, LPAR4, LPAR5, F2RL3) -> (GNA13, GNA12)
- (GNA13, GNA12) -> (ARHGEF12, ARHGEF11, ARHGEF1, PLEKHG5)
- (ARHGEF12, ARHGEF11, ARHGEF1, PLEKHG5) -> RHOA
- RHOA -> (ROCK1, ROCK2)
- (ROCK1, ROCK2) -> Tissue invasion and metastasis (dashed line)
- CXCL12 binds CXCR4
- CXCR4 -> (GNAI1, GNAI2, GNAI3)
- (GNAI1, GNAI2, GNAI3) -> RHOA
- (GNAI1, GNAI2, GNAI3) -| (ADCY1, ADCY2, ADCY3, ADCY4, ADCY5, ADCY6, ADCY7, ADCY8, ADCY9)
- (ADCY1, ADCY2, ADCY3, ADCY4, ADCY5, ADCY6, ADCY7, ADCY8, ADCY9) -> cAMP
- cAMP -> (PRKACA, PRKACB, PRKACG)
- (PRKACA, PRKACB, PRKACG) -> AXIN1:CTNNB1 {P}:APC2:GSK3B {P}:AXIN2:APC complex
- PGE2 binds (PTGER1, PTGER2, PTGER3, PTGER4)
- (PTGER1, PTGER2, PTGER3, PTGER4) -> GNAS
- (PTGER1, PTGER2, PTGER3, PTGER4) -> (GNB5, GNB1, GNB2, GNB3, GNG3, GNG4, GNG5, GNG7, GNG10, GNG11, GNGT1, GNGT2, GNG13, GNG2, GNG12, GNG8, GNB4)
- GNAS -> (ADCY1, ADCY2, ADCY3, ADCY4, ADCY5, ADCY6, ADCY7, ADCY8, ADCY9)
- (GNB5, GNB1, GNB2, GNB3, GNG3, GNG4, GNG5, GNG7, GNG10, GNG11, GNGT1, GNGT2, GNG13, GNG2, GNG12, GNG8, GNB4) -> (PIK3CA, PIK3CB, PIK3CD, PIK3R1, PIK3R2, PIK3R3)
- (PIK3CA, PIK3CB, PIK3CD, PIK3R1, PIK3R2, PIK3R3) -> PIP3
- PIP3 -> (AKT1, AKT2, AKT3)
- (AKT1, AKT2, AKT3) -| GSK3B {P}
- (AKT1, AKT2, AKT3) stimulates (CHUK {P}, IKBKB {P}, IKBKG {P})
- (AKT1, AKT2, AKT3) stimulates MTOR {P}
- (AKT1, AKT2, AKT3) -| CASP9 {P}
- (AKT1, AKT2, AKT3) -| BAD {P}
- (AKT1, AKT2, AKT3) -| FOXO1 {P}
- (AKT1, AKT2, AKT3) stimulates MDM2 {P}
- (AKT1, AKT2, AKT3) -| CDKN1B {P}
- (AKT1, AKT2, AKT3) -| CDKN1A {P}
- (CHUK {P}, IKBKB {P}, IKBKG {P}) stimulates NFKBIA {P}
- NFKBIA {P} -> (NFKB1, NFKB2, RELA)
- (NFKB1, NFKB2, RELA) drives transcription or translation of (PTGS2, NOS2)
- (PTGS2, NOS2) -> Sustained angiogenesis [nucleus] (dashed line)
- MTOR {P} stimulates (RPS6KB1 {P}, RPS6KB2 {P})
- CASP9 {P} -> Evaiding apoptosis [nucleus] (dashed line)
- BAD {P} -| BCL2L1
- BCL2L1 -> Evaiding apoptosis [nucleus] (dashed line)
- FOXO1 {P} -> Evaiding apoptosis [nucleus] (dashed line)
- MDM2 {P} -| TP53 [nucleus]
- TP53 [nucleus] -> Evaiding apoptosis [nucleus] (dashed line)
- CDKN1B {P} -> Proliferation [nucleus] (dashed line)
- CDKN1A {P} -> Proliferation [nucleus] (dashed line)
- CDKN2A [nucleus] -| CDK4:CCND1:CDK6:CCND2:CCND3 complex
- (LAMC3, COL4A1, COL4A2, COL4A3, COL4A4, COL4A5, COL4A6, LAMB4, FN1, LAMA1, LAMA2, LAMA3, LAMA4, LAMA5, LAMB1, LAMB2, LAMB3, LAMC1, LAMC2) binds (ITGB1, ITGA6, ITGA2, ITGA2B, ITGA3, ITGAV)
- (ITGB1, ITGA6, ITGA2, ITGA2B, ITGA3, ITGAV) -> PTK2
- PTK2 -> (PIK3CA, PIK3CB, PIK3CD, PIK3R1, PIK3R2, PIK3R3)
- MYC:MAX complex -| ZBTB17 [nucleus]
- MYC:MAX complex drives transcription or translation of CDK4:CCND1:CDK6:CCND2:CCND3 complex
- MYC:MAX complex drives transcription or translation of CKS1B (LOC735669)
- ZBTB17 [nucleus] drives transcription or translation of CDKN2B [nucleus]
- CDKN2B [nucleus] -| CDK4:CCND1:CDK6:CCND2:CCND3 complex
- CKS1B (LOC735669) -> SKP2:SKP1:RBX1:CUL1 complex
- SKP2:SKP1:RBX1:CUL1 complex -| CDKN1B [nucleus]
- CDKN1B [nucleus] -| CDK2 [nucleus]
- NKX3-1 -| (AKT1, AKT2, AKT3) (dashed line)
- (TRAF1, BIRC2, BIRC3, BIRC7, XIAP, TRAF2, TRAF3, TRAF4, TRAF5, TRAF6) -> Evaiding apoptosis [nucleus] (dashed line)
- PTEN -| PIP3
- CCNE1:CDK2:CCNE2 complex stimulates RB1 {P} [nucleus]
- (ABL1, BCR) stimulates (CRK {P}, CBL {P}, CRKL {P})
- (ABL1, BCR) -> (STAT5A {P}, STAT5B {P})
- (ABL1, BCR) -> GRB2
- (CRK {P}, CBL {P}, CRKL {P}) -> (PIK3CA, PIK3CB, PIK3CD, PIK3R1, PIK3R2, PIK3R3)
- (STAT5A {P}, STAT5B {P}) drives transcription or translation of (PIM2, BCL2L1, PIM1)
- (PIM2, BCL2L1, PIM1) -> Evaiding apoptosis [nucleus] (dashed line)
- GRB2 -> (SOS1, SOS2)
- (SOS1, SOS2) -> (HRAS, NRAS, KRAS)
- (HRAS, NRAS, KRAS) -> (PIK3CA, PIK3CB, PIK3CD, PIK3R1, PIK3R2, PIK3R3)
- (HRAS, NRAS, KRAS) -> RASSF1
- (HRAS, NRAS, KRAS) -> (ARAF, BRAF, RAF1)
- (HRAS, NRAS, KRAS) -> RALGDS
- RASSF1 -> MST1
- RASSF1 -| CCND1 (dashed line)
- MST1 -> Evaiding apoptosis [nucleus] (dashed line)
- CCND1 -> Proliferation [nucleus] (dashed line)
- (ARAF, BRAF, RAF1) stimulates (MAP2K1 {P}, MAP2K2 {P})
- (MAP2K1 {P}, MAP2K2 {P}) stimulates (MAPK1 {P}, MAPK3 {P})
- (MAPK1 {P}, MAPK3 {P}) stimulates (ETS1, FOS {P}, MYC {P}, JUN {P})
- (MAPK1 {P}, MAPK3 {P}) stimulates RPS6KA5 {P} [nucleus]
- (ETS1, FOS {P}, MYC {P}, JUN {P}) drives transcription or translation of (MMP1, PGF, CXCL8, VEGFD, VEGFA, VEGFB, VEGFC, MMP2, MMP3)
- (ETS1, FOS {P}, MYC {P}, JUN {P}) drives transcription or translation of (CDK4, CCND1)
- (MMP1, PGF, CXCL8, VEGFD, VEGFA, VEGFB, VEGFC, MMP2, MMP3) -> Sustained angiogenesis [nucleus] (dashed line)
- (CDK4, CCND1) -> Proliferation [nucleus] (dashed line)
- RPS6KA5 {P} [nucleus] drives transcription or translation of MYC [nucleus] (dashed line)
- RALGDS -> (RALA, RALB)
- RALGDS -> (RHOA, RAC1, RAC2, RAC3)
- (RALA, RALB) -> RALBP1
- (RALA, RALB) -> (PLD1, PLD2)
- RALBP1 -| RAC1:RAC2:RAC3:CCDC42 complex
- (PLD1, PLD2) -> PA
- (RHOA, RAC1, RAC2, RAC3) -> (MAPK8, MAPK9, MAPK10) (dashed line)
- (MAPK8, MAPK9, MAPK10) -> Evaiding apoptosis [nucleus] (dashed line)
- CCND1 [nucleus] -> Proliferation [nucleus] (dashed line)
- (KNG1, EDN1, F2, AGT) binds (EDNRA, EDNRB, BDKRB1, BDKRB2)
- (EDNRA, EDNRB, BDKRB1, BDKRB2) -> (GNA11, GNAQ)
- (GNA11, GNAQ) -> (PLCB1, PLCB2, PLCB3, PLCB4)
- (PLCB1, PLCB2, PLCB3, PLCB4) -> IP3
- (PLCB1, PLCB2, PLCB3, PLCB4) -> DAG
- IP3 -> Ca²⁺
- Ca²⁺ -> (RASGRP1, RASGRP2, RASGRP3, RASGRP4)
- (RASGRP1, RASGRP2, RASGRP3, RASGRP4) -> (HRAS, NRAS, KRAS)
- DAG -> (PRKCA, PRKCB, PRKCG)
- DAG -> (RASGRP1, RASGRP2, RASGRP3, RASGRP4)
- (PRKCA, PRKCB, PRKCG) -> (ARAF, BRAF, RAF1)
- (EPO, IFNA1 (LOC742651), IFNA2, IFNA4, IFNA5, IFNA6, IFNA7, IFNA8, IFNA10, IFNA13 (LOC742651), IFNA14, IFNA16, IFNA17 (LOC473191), IFNA21, IFNG, IL2, IL3, IL4, IL5, IL6, IL7, IL12A, IL12B, IL13, IL15, IL23A) binds (CSF2RB, IL23A, EPOR, IFNAR1, IFNAR2, IFNGR1, IFNGR2, IL2RA, IL2RB, IL2RG, IL3RA, IL4R, IL5RA, IL6R, IL6ST, IL7R, IL12RB1, IL12RB2, IL13RA1, IL15RA)
- (CSF2RB, IL23A, EPOR, IFNAR1, IFNAR2, IFNGR1, IFNGR2, IL2RA, IL2RB, IL2RG, IL3RA, IL4R, IL5RA, IL6R, IL6ST, IL7R, IL12RB1, IL12RB2, IL13RA1, IL15RA) -> (JAK1, JAK2, JAK3)
- (JAK1, JAK2, JAK3) stimulates (STAT3 {P}, STAT1 {P})
- (STAT3 {P}, STAT1 {P}) drives transcription or translation of (PGF, VEGFD, VEGFA, VEGFB, VEGFC)
- (PGF, VEGFD, VEGFA, VEGFB, VEGFC) -> Sustained angiogenesis [nucleus] (dashed line)
- SPI1 [nucleus] -> ? [nucleus] (dashed line)
- RUNX1 [nucleus] drives transcription or translation of AML1 target genes (CSF1R)
- AML1 target genes (CSF1R) -> Block of differentiation [nucleus] (dashed line)
- (RARA, ZBTB16) drives transcription or translation of RARa target genes [nucleus]
- (RARA, ZBTB16) drives transcription or translation of (CCNA2, CCNA1)
- (RARA, ZBTB16) -> JUP
- RARa target genes [nucleus] -> Block of differentiation [nucleus] (dashed line)
- (CCNA2, CCNA1) -> Proliferation [nucleus] (dashed line)
- JUP -> (PPARD, MYC, CCND1) (with (LEF1, TCF7, TCF7L2, TCF7L1))
- (PPARD, MYC, CCND1) -> Proliferation [nucleus] (dashed line)
- (RUNX1, RUNX1T1) drives transcription or translation of AML1 target genes (CSF1R)
- (RUNX1, RUNX1T1) -| SPI1 [nucleus]
- (RUNX1, RUNX1T1) -| CEBPA [nucleus]
- (RUNX1, RUNX1T1) -> JUP
- SPI1 [nucleus] drives transcription or translation of PU.1 target genes (CSF3R, CSF1R, CSF2RA (LOC746936))
- PU.1 target genes (CSF3R, CSF1R, CSF2RA (LOC746936)) -> Block of differentiation [nucleus] (dashed line)
- CEBPA [nucleus] drives transcription or translation of C/EBPa target genes (MYC, IL6, E2F1, E2F2, E2F3, CSF1R)
- C/EBPa target genes (MYC, IL6, E2F1, E2F2, E2F3, CSF1R) -> Block of differentiation [nucleus]
- (PML, RARA) drives transcription or translation of RARa target genes [nucleus]
- (PML, RARA) -| SPI1 [nucleus] (dashed line)
- (PML, RARA) -> JUP
- TGFA binds EGFR
- (ALK, EML4) -> (PIK3CA, PIK3CB, PIK3CD, PIK3R1, PIK3R2, PIK3R3)
- (ALK, EML4) -> (JAK1, JAK2, JAK3)
- (ALK, EML4) -> (HRAS, NRAS, KRAS) (dashed line)
- RASSF5 is linked to RASSF1
- EGF binds EGFR
- (PDGFA, PDGFB) binds (EGFR, PDGFRA, MET, IGF1R, KIT, FGFR1, FLT3, ERBB2, PDGFRB, FGFR2, FGFR3, FGFR4)
- (EGFR, PDGFRA, MET, IGF1R, KIT, FGFR1, FLT3, ERBB2, PDGFRB, FGFR2, FGFR3, FGFR4) -> (PIK3CA, PIK3CB, PIK3CD, PIK3R1, PIK3R2, PIK3R3)
- (EGFR, PDGFRA, MET, IGF1R, KIT, FGFR1, FLT3, ERBB2, PDGFRB, FGFR2, FGFR3, FGFR4) -> GRB2
- (EGFR, PDGFRA, MET, IGF1R, KIT, FGFR1, FLT3, ERBB2, PDGFRB, FGFR2, FGFR3, FGFR4) stimulates (PLCG1 {P}, PLCG2 {P})
- (PLCG1 {P}, PLCG2 {P}) -> DAG
- (PLCG1 {P}, PLCG2 {P}) -> IP3
- (PRKCA, PRKCB, PRKCG) -> (ARAF, BRAF, RAF1) (dashed line)
- (PRKCA, PRKCB, PRKCG) -> (HRAS, NRAS, KRAS) (dashed line)
- (PRKCA, PRKCB, PRKCG) -> ELK1
- IP3 -> Ca²⁺ (dashed line)
- Ca²⁺ -> (PRKCA, PRKCB, PRKCG)
- Ca²⁺ -> (CALML1, CALML2, CALML3, CALML4, CALML5, CALML6)
- (CALML1, CALML2, CALML3, CALML4, CALML5, CALML6) -> (CAMK2A, CAMK2B, CAMK2D, CAMK2G)
- (IGF1, IGF2) binds IGF1R
- (DAPK1, DAPK2, DAPK3) -| (MAPK1 {P}, MAPK3 {P})
- KITLG binds KIT
- (RET, CCDC6, NCOA4) -> (HRAS, NRAS, KRAS) (dashed line)
- FLT3LG binds FLT3
- HGF binds MET
- RASSF1 -| (HRAS, NRAS, KRAS)
- FGF1 binds (EGFR, PDGFRA, MET, IGF1R, KIT, FGFR1, FLT3, ERBB2, PDGFRB, FGFR2, FGFR3, FGFR4)
- (TFG, NTRK1, TPM3, TPR) -> (HRAS, NRAS, KRAS) (dashed line)
- Ligands binds (RXRA, RXRB, RXRG)
- Ligands binds PPARG [nucleus]
- (RXRA, RXRB, RXRG) drives transcription or translation of Proliferation [nucleus]
- (RXRA, RXRB, RXRG) is linked to PPARG:PAX8 complex
- PPARG [nucleus] drives transcription or translation of Proliferation [nucleus]
- Retinoic Acid binds (RXRA, RARB, RXRB, RXRG)
- (ALK, EML4) -> (PLCG1 {P}, PLCG2 {P})
- Estradiol -> Estradiol
- Estradiol binds (ESR1, ESR2)
- (ESR1, ESR2) stimulates Estradiol [nucleus]
- Estradiol [nucleus] is linked to (NCOA3, JUN, FOS, ESR1, SP1, ESR2, NCOA1)
- (NCOA3, JUN, FOS, ESR1, SP1, ESR2, NCOA1) drives transcription or translation of (PPARD, MYC, CCND1)

Also drawn, without a connecting line: FH

Genes and proteins (502): VHL, VEGFD, TXNRD1, TRAF1, TGFBR1, TGFB1, TGFA, TFG, TERT, SLC2A1, SKP2, SKP1, RXRA, RHOA, RET, RBX1, RAD51, PTGS2, PTGER1, PTCH1, PRKACA, PPARD, POLK, PML, PMAIP1, PLD1, PDGFB, PDGFA, NQO1, NOS2, NCOA3, MYC, MSH3, MSH2, MMP1, MLH1, MECOM, LRP5, LPAR6, LEF1, KNG1, JUN, JAK1, JAG1, IGF1, HSP90AA1, HEY1, GNB5, GADD45G, FRAT1, FOS, FH, F2, ESR1, LOC744141, ELOB, EGLN2, EDNRA, EDN1, DVL1, DLL3, DDB2, CUL2, CTNNB1, CTNNA1, CTBP1, CSF3R, CSF1R, CREBBP, CDK4, CDH1, CCND1, CASP3, CAMK2A, BRCA2, BIRC2, BCL2L11, BCL2L1, BCL2, BBC3, BAX, BAK1, BAD, AXIN1, ARNT, ARHGEF12, APAF1, ADCY1, ABL1, ARAF, RPS6KB1, FLT3LG, NFE2L2, KIF7, RB1, MAPK1, SHH, FASLG, FOXO1, EGFR, BID, MAX, RAC1, HRAS, MDM2, CASP8, FADD, FGF1, STAT2, SPI1, CCNE1, IL6, MITF, RASSF1, APC2, CDK2, PPARG, ELK1, NKX3-1, CDKN1B, CEBPA, PIK3CA, NFKB1, RUNX1, CDKN2A, AGT, ITGB1, SMO, CXCR4, GNA11, KEAP1, ZBTB17, SMAD4, CRK, CDKN2B, JUP, RALGDS, AR, NFKBIA, SMAD2, PIM2, E2F1, RPS6KA5, APPL1, HMOX1, SOS1, TGFBR2, ITGA6, HHIP, STAT5A, CASP9, DCC, ALK, RARA, PRKCA, TP53, KLK3, WNT16, PDGFRA, GNA13, MET, SUFU, HES1, STAT3, GRB2, MSH6, PGF, LOC735669, MAPK8, BMP2, IGF1R, KITLG, GNAS, RALA, KIT, PTEN, FGFR1, DAPK1, GLI1, ERBB2, PLCB1, RASSF5, GNAI1, PTK2, EPAS1, NOTCH1, CDKN1A, HGF, RASGRP1, RARB, ETS1, RALBP1, ROCK1, MTOR, CXCL12, PLCG1, FLT3, GSTP1, BIRC5, FLT4, STAT1, FAS, MAP2K1, CXCL8, HDAC1, CYCS, CHUK, LOC746936, EGF, CCNA2, GSK3B, JAG2, DLL4, DLL1, GLI2, GLI3, HSP90AB1, HSP90B1, NOTCH2, NOTCH3, NOTCH4, BMP4, PTCH2, HES5, HEY2, HEYL, EGLN1, EGLN3, HIF1A, ARNT2, EP300, VEGFA, VEGFB, VEGFC, TGFB2, TGFB3, TXNRD2, TXNRD3, CASP7, SMAD3, HDAC2, CTBP2, GADD45B, GADD45A, CDK6, CCND2, CCND3, E2F2, E2F3, CCNE2, CUL1, ZBTB16, RUNX1T1, CCNA1, TCF7, TCF7L2, TCF7L1, SP1, ESR2, NCOA1, RXRB, RXRG, PAX8, MMP2, MMP3, MAPK3, DAPK2, DAPK3, MAP2K2, BRAF, RAF1, NRAS, KRAS, SOS2, PDGFRB, FGFR2, FGFR3, FGFR4, IGF2, RALB, PLD2, RAC2, RAC3, MAPK9, MAPK10, CCDC42, PLCG2, EML4, PRKCB, PRKCG, CCDC6, NCOA4, NTRK1, TPM3, TPR, CTNNA3, CTNNA2, AXIN2, APC, FRAT2, DVL2, DVL3, LRP6, PTGER2, PTGER3, PTGER4, AGTR1, LPAR1, F2R, LPAR2, LPAR3, LPAR4, LPAR5, F2RL3, GNA12, ARHGEF11, ARHGEF1, PLEKHG5, ROCK2, GNAI2, GNAI3, ADCY2, ADCY3, ADCY4, ADCY5, ADCY6, ADCY7, ADCY8, ADCY9, PRKACB, PRKACG, GNB1, GNB2, GNB3, GNG3, GNG4, GNG5, GNG7, GNG10, GNG11, GNGT1, PIM1, BIRC3, BIRC7, XIAP, TRAF2, TRAF3, TRAF4, TRAF5, TRAF6, GNGT2, GNG13, GNG2, GNG12, GNG8, GNB4, ITGA2, ITGA2B, ITGA3, ITGAV, EDNRB, BDKRB1, BDKRB2, GNAQ, PLCB2, PLCB3, PLCB4, JAK2, JAK3, RASGRP2, RASGRP3, RASGRP4, MST1, STAT5B, STAT4, STAT6, BCR, CBL, CRKL, PIK3CB, PIK3CD, PIK3R1, PIK3R2, PIK3R3, AKT1, AKT2, AKT3, IKBKB, IKBKG, NFKB2, RELA, RPS6KB2, CALML3, CALML4, CALML5, CALML6, CAMK2B, CAMK2D, CAMK2G, WNT4, WNT1, WNT2, WNT3, WNT5A, WNT6, WNT7A, WNT7B, WNT8A, WNT8B, WNT10B, WNT11, WNT2B, WNT9A, WNT9B, WNT10A, WNT5B, WNT3A, FZD10, FZD2, FZD5, FZD3, FZD1, FZD4, FZD6, FZD7, FZD8, FZD9, LAMC3, COL4A1, COL4A2, COL4A3, COL4A4, COL4A5, COL4A6, LAMB4, FN1, LAMA1,
LAMA2, LAMA3, LAMA4, LAMA5, LAMB1, LAMB2, LAMB3, LAMC1, LAMC2, GSTO2, GSTA5, GSTA1, GSTA2, GSTA3, GSTA4, GSTM1, GSTM2, GSTM3, GSTM4, GSTM5, LOC107966203, MGST1, MGST2, MGST3, GSTO1, EPO, LOC742651, IFNA2, IFNA5, IFNA6, IFNA7, IFNA8, IFNA14, LOC473191, IFNA21, IFNG, IL2, IL3, IL4, IL5, IL7, IL12A, IL12B, IL13, IL15, IL23A, CSF2RB, EPOR, IFNAR1, IFNAR2, IFNGR1, IFNGR2, IL2RA, IL2RB, IL2RG, IL3RA, IL4R, IL5RA, IL6R, IL6ST, IL7R, IL12RB1, IL12RB2, IL13RA1, IL15RA

Metabolites: PIP3, Hydroperoxyl radical, Cholesterol, cAMP, PA, Estradiol, Superoxide, fumarate, Testosterone, Ca²⁺, IP3, Nitric oxide, Dehydroepiandrosterone, DAG, PGE2, DNA, Acrolein, Retinoic Acid, Progesterone, Hydrogen peroxide, Hydroxyl radical, Dihydrotestosterone, Flutamide, Androstenedione, Cortisol, Cortisone, Malate, 4-HNE

Linked pathways: Notch signaling pathway; Hedgehog signaling pathway; TGF-beta signaling pathway; VEGF signaling pathway; Wnt signaling pathway; MAPK signaling pathway; Estrogen signaling pathway; Focal adhesion; mTOR signaling pathway; p53 signaling pathway; Calcium signaling pathway; Apoptosis; Adherens junction; PPAR signaling pathway; cAMP signaling pathway; Cell cycle; PI3K-Akt signaling pathway; Jak-STAT signaling pathway; HIF-1 signaling pathway
Diagram labels: Oxidative or electrophilic stress; Mitochondria
References:
- Pathways in cancer https://www.kegg.jp/dbget-bin/www_bget?pathway+hsa05200. KEGG Pathway hsa05200